Pathway: Nitrogen metabolism - Crotalus tigris (Tiger rattlesnake)
KEGG pathway ctig00910
Organism: Crotalus tigris (Tiger rattlesnake) (Eukaryotes > Animals > Reptiles > Squamata)
The steps and any description are KEGG's general ones. This genome's genes are matched to them by orthology.
Class: Metabolism > Energy metabolism

[Reactions]
Ammonia => Carbamoyl phosphate. 2 ATP + Ammonia + CO2 + H2O <=> 2 ADP + Orthophosphate + Carbamoyl phosphate (R00149, EC 6.3.4.16). Catalysed by carbamoyl-phosphate synthase (ammonia): CPS1 (120312340).
Ammonia => L-Glutamine. ATP + L-Glutamate + Ammonia <=> ADP + Orthophosphate + L-Glutamine (R00253, EC 6.3.1.2). Catalysed by glutamine synthetase: 120300738, GLUL (120305373).
L-Glutamate <=> Ammonia. L-Glutamate + NAD+ + H2O <=> 2-Oxoglutarate + Ammonia + NADH + H+ (R00243, EC 1.4.1.3). Catalysed by glutamate dehydrogenase (NAD(P)+): GLUD1 (120307993), 120314060.
L-Glutamate <=> Ammonia. L-Glutamate + NADP+ + H2O <=> 2-Oxoglutarate + Ammonia + NADPH + H+ (R00248, EC 1.4.1.3). Catalysed by glutamate dehydrogenase (NAD(P)+): GLUD1, 120314060.
CO2 => HCO3-. HCO3- + H+ <=> CO2 + H2O (R10092, EC 4.2.1.1). Catalysed by carbonic anhydrase: CA14 (120296682), CA5A (120296711), CA7 (120300954), 120303285, CA8 (120304844), CA12 (120306568), 120308860, CA13 (120308863), CA6 (120319201), 120319791; carbonic anhydrase 2: CA2 (120308861); carbonic anhydrase 4: CA4 (120310982).
